Phosphatidylethanolamine biosynthesis in Coprinopsis marcescibilis

Class: Phospholipid metabolism. Proteins placed by automatic annotation (unreviewed entries).

Sub-pathway: phosphatidylethanolamine from CDP-diacylglycerol
Step 2 of 2: phosphatidylserine decarboxylase (EC 4.1.1.65). Genes: PSD2 (FA15DRAFT_676048, A0A5C3KCT0)
  a 1,2-diacyl-sn-glycero-3-phospho-L-serine + H(+) = a 1,2-diacyl-sn-glycero-3-phosphoethanolamine + CO2 [RHEA:20828]

Not placed at a step:
Other members. Genes: FA15DRAFT_675342 (A0A5C3KEK3)
